Organism: Tenebrio molitor. Proteins placed by automatic annotation (unreviewed entries).

Member: alpha-1,3-mannosyl-glycoprotein 2-beta-N-acetylglucosaminyltransferase (EC 2.4.1.101). Genes: GEV33_012264 (A0A8J6HA35)
  N(4)-(alpha-D-Man-(1->3)-[alpha-D-Man-(1->3)-[alpha-D-Man-(1->6)]-alpha-D-Man-(1->6)]-beta-D-Man-(1->4)-beta-D-GlcNAc-(1->4)-beta-D-GlcNAc)-L-asparaginyl-[protein] (N-glucan mannose isomer 5A1,2) + UDP-N-acetyl-alpha-D-glucosamine = N(4)-{beta-D-GlcNAc-(1->2)-alpha-D-Man-(1->3)-[alpha-D-Man-(1->3)-[alpha-D-Man-(1->6)]-alpha-D-Man-(1->6)]-beta-D-Man-(1->4)-beta-D-GlcNAc-(1->4)-beta-D-GlcNAc}-L-asparaginyl-[protein] + UDP + H(+) [RHEA:11456]
Member: alpha-1,6-mannosyl-glycoprotein 2-beta-N-acetylglucosaminyltransferase (EC 2.4.1.143). Genes: GEV33_014770 (A0A8J6H4A3), GEV33_014769 (A0A8J6H4K3), GEV33_014771 (A0A8J6H4L6), GEV33_014768 (A0A8J6H673), GEV33_014761 (A0A8J6L1C3), GEV33_014766 (A0A8J6L6B8), GEV33_014762 (A0A8J6LCE6)
  an N(4)-{beta-D-GlcNAc-(1->2)-alpha-D-Man-(1->3)-[alpha-D-Man-(1->6)]-beta-D-Man-(1->4)-beta-D-GlcNAc-(1->4)-beta-D-GlcNAc}-L-asparaginyl-[protein] + UDP-N-acetyl-alpha-D-glucosamine = N(4)-{beta-D-GlcNAc-(1->2)-alpha-D-Man-(1->3)-[beta-D-GlcNAc-(1->2)-alpha-D-Man-(1->6)]-beta-D-Man-(1->4)-beta-D-GlcNAc-(1->4)-beta-D-GlcNAc}-L-asparaginyl-[protein] + UDP + H(+) [RHEA:12941]
Member: glycoprotein 6-alpha-L-fucosyltransferase (EC 2.4.1.68). Genes: GEV33_009711 (A0A8J6HG92)
  N(4)-{beta-D-GlcNAc-(1->2)-alpha-D-Man-(1->3)-[beta-D-GlcNAc-(1->2)-alpha-D-Man-(1->6)]-beta-D-Man-(1->4)-beta-D-GlcNAc-(1->4)-beta-D-GlcNAc}-L-asparaginyl-[protein] + GDP-beta-L-fucose = an N(4)-{beta-D-GlcNAc-(1->2)-alpha-D-Man-(1->3)-[beta-D-GlcNAc-(1->2)-alpha-D-Man-(1->6)]-beta-D-Man-(1->4)-beta-D-GlcNAc-(1->4)-[alpha-L-Fuc-(1->6)]-beta-D-GlcNAc}-L-asparaginyl-[protein] + GDP + H(+) [RHEA:12985]
Member: dolichyldiphosphatase (EC 3.6.1.43). Genes: GEV33_005218 (A0A8J6HNR6)
  a di-trans,poly-cis-dolichyl diphosphate + H2O = a di-trans,poly-cis-dolichyl phosphate + phosphate + H(+) [RHEA:14385]
Member: dolichyl-phosphate-mannose--protein mannosyltransferase (EC 2.4.1.109). Genes: GEV33_006234 (A0A8J6HLG5)
  a di-trans,poly-cis-dolichyl beta-D-mannosyl phosphate + L-seryl-[protein] = 3-O-(alpha-D-mannosyl)-L-seryl-[protein] + a di-trans,poly-cis-dolichyl phosphate + H(+) [RHEA:17377]
  a di-trans,poly-cis-dolichyl beta-D-mannosyl phosphate + L-threonyl-[protein] = 3-O-(alpha-D-mannosyl)-L-threonyl-[protein] + a di-trans,poly-cis-dolichyl phosphate + H(+) [RHEA:53396]
Member: dolichyl-diphosphooligosaccharide--protein glycotransferase (EC 2.4.99.18). Genes: GEV33_011682 (A0A8J6HAS9)
  a di-trans,poly-cis-dolichyl diphosphooligosaccharide + L-asparaginyl-[protein] = N(4)-(oligosaccharide-(1->4)-N-acetyl-beta-D-glucosaminyl-(1->4)-N-acetyl-beta-D-glucosaminyl)-L-asparaginyl-[protein] + a di-trans,poly-cis-dolichyl diphosphate + H(+) [RHEA:22980]
Member: galactosylgalactosylxylosylprotein 3-beta-glucuronosyltransferase (EC 2.4.1.135). Genes: GEV33_011047 (A0A8J6HDL0), GEV33_004064 (A0A8J6HQX5)
  3-O-(beta-D-galactosyl-(1->3)-beta-D-galactosyl-(1->4)-beta-D-xylosyl)-L-seryl-[protein] + UDP-alpha-D-glucuronate = 3-O-(beta-D-GlcA-(1->3)-beta-D-Gal-(1->3)-beta-D-Gal-(1->4)-beta-D-Xyl)-L-seryl-[protein] + UDP + H(+) [RHEA:24168]
Member: acetyl-CoA C-myristoyltransferase (EC 2.3.1.155); propanoyl-CoA C-acyltransferase (EC 2.3.1.176); acetyl-CoA C-acyltransferase (EC 2.3.1.16). Genes: GEV33_005978 (A0A8J6HNJ2)
  3-oxo-(9Z-octadecenoyl)-CoA + CoA = (7Z)-hexadecenoyl-CoA + acetyl-CoA [RHEA:47400]
  tetradecanoyl-CoA + acetyl-CoA = 3-oxohexadecanoyl-CoA + CoA [RHEA:18161]
  dodecanoyl-CoA + acetyl-CoA = 3-oxotetradecanoyl-CoA + CoA [RHEA:31091]
  3-oxohexadecanedioyl-CoA + CoA = tetradecanedioyl-CoA + acetyl-CoA [RHEA:40343]
  choloyl-CoA + propanoyl-CoA = 3alpha,7alpha,12alpha-trihydroxy-24-oxo-5beta-cholestan-26-oyl-CoA + CoA [RHEA:16865]
  octanoyl-CoA + acetyl-CoA = 3-oxodecanoyl-CoA + CoA [RHEA:31087]
  decanoyl-CoA + acetyl-CoA = 3-oxododecanoyl-CoA + CoA [RHEA:31183]
  hexadecanoyl-CoA + acetyl-CoA = 3-oxooctadecanoyl-CoA + CoA [RHEA:35279]
  7-dehydrocholesterol(in) = 7-dehydrocholesterol(out) [RHEA:62960]
  an acyl-CoA + acetyl-CoA = a 3-oxoacyl-CoA + CoA [RHEA:21564]
  butanoyl-CoA + acetyl-CoA = 3-oxohexanoyl-CoA + CoA [RHEA:31111]
  propanoyl-CoA + tetradecanoyl-CoA = 3-oxo-2-methylhexadecanoyl-CoA + CoA [RHEA:46344]
  hexanoyl-CoA + acetyl-CoA = 3-oxooctanoyl-CoA + CoA [RHEA:31203]
Member: dolichyl-phosphate-mannose--protein mannosyltransferase (EC 2.4.1.109). Genes: coq2 (GEV33_012267, A0A8J6H9D7), GEV33_002570 (A0A8J6LPA2)
  a di-trans,poly-cis-dolichyl beta-D-mannosyl phosphate + L-threonyl-[protein] = 3-O-(alpha-D-mannosyl)-L-threonyl-[protein] + a di-trans,poly-cis-dolichyl phosphate + H(+) [RHEA:53396]
  a di-trans,poly-cis-dolichyl beta-D-mannosyl phosphate + L-seryl-[protein] = 3-O-(alpha-D-mannosyl)-L-seryl-[protein] + a di-trans,poly-cis-dolichyl phosphate + H(+) [RHEA:17377]
Member: peptide-O-fucosyltransferase (EC 2.4.1.221). Genes: GEV33_009014 (A0A8J6HFN0)
  L-seryl-[protein] + GDP-beta-L-fucose = 3-O-(alpha-L-fucosyl)-L-seryl-[protein] + GDP + H(+) [RHEA:63644]
  L-threonyl-[protein] + GDP-beta-L-fucose = 3-O-(alpha-L-fucosyl)-L-threonyl-[protein] + GDP + H(+) [RHEA:70491]
Other members. Genes: GEV33_015238 (A0A8J6GWS4), GEV33_012871 (A0A8J6H1B8), GEV33_015234 (A0A8J6H5D7), GEV33_013569 (A0A8J6H6M3), GEV33_008776 (A0A8J6H8H3), GEV33_008478 (A0A8J6H917), GEV33_011847 (A0A8J6H9Y9), GEV33_009495 (A0A8J6HFP8), GEV33_006684 (A0A8J6HKN6), GEV33_002623 (A0A8J6HST6), GEV33_001238 (A0A8J6HY12), GEV33_012876 (A0A8J6L8M0), GEV33_010789 (A0A8J6LA92), GEV33_005720 (A0A8J6LF48), GEV33_000707 (A0A8J6LGR8), GEV33_003393 (A0A8J6LNL0)

Pathway: protein glycosylation (protein modification) in Tenebrio molitor.
